Pathway: Pantothenate and CoA biosynthesis - Carica papaya (papaya)
KEGG pathway cpap00770
Organism: Carica papaya (papaya) (Eukaryotes > Plants > Eudicots > Papaya family)
Genes are placed on KEGG's reference pathway by orthology. The organism may not use every step.
Class: Metabolism > Metabolism of cofactors and vitamins

## Coenzyme A biosynthesis, pantothenate => CoA (module M00120, complete in this genome)
Step 1: Pantothenate => D-4'-Phosphopantothenate. ATP + Pantothenate <=> ADP + D-4'-Phosphopantothenate (R03018, EC 2.7.1.33). Catalysed by type II pantothenate kinase: PANK1 (110813160).
Step 2: D-4'-Phosphopantothenate => (R)-4'-Phosphopantothenoyl-L-cysteine. ATP + D-4'-Phosphopantothenate + L-Cysteine <=> AMP + Diphosphate + (R)-4'-Phosphopantothenoyl-L-cysteine (R04230, EC 6.3.2.51). Catalysed by phosphopantothenate---cysteine ligase (ATP): 110815197.
Step 3: (R)-4'-Phosphopantothenoyl-L-cysteine => Pantetheine 4'-phosphate. (R)-4'-Phosphopantothenoyl-L-cysteine <=> Pantetheine 4'-phosphate + CO2 (R03269, EC 4.1.1.36). Catalysed by phosphopantothenoylcysteine decarboxylase: 110816792, 110823003.
Step 4: Pantetheine 4'-phosphate <=> Dephospho-CoA. ATP + Pantetheine 4'-phosphate <=> Diphosphate + Dephospho-CoA (R03035, EC 2.7.7.3). Catalysed by pantetheine-phosphate adenylyltransferase: COAD (110822531).
Step 5: Dephospho-CoA => CoA. ATP + Dephospho-CoA <=> ADP + CoA (R00130, EC 2.7.1.24). Catalysed by dephospho-CoA kinase: ATCOAE (110820978).

## Pyrimidine degradation, uracil => beta-alanine, thymine => 3-aminoisobutanoate (module M00046, complete in this genome)
Step 1: Uracil <=> 5,6-Dihydrouracil. 5,6-Dihydrouracil + NADP+ <=> Uracil + NADPH + H+ (R00978, EC 1.3.1.2). Catalysed by dihydropyrimidine dehydrogenase (NADP+): PYD1 (110823211).
Step 2: 5,6-Dihydrouracil => 3-Ureidopropionate. 5,6-Dihydrouracil + H2O <=> 3-Ureidopropionate (R02269, EC 3.5.2.2). Catalysed by dihydropyrimidinase: PYD2 (110817036).
Step 3: 3-Ureidopropionate => beta-Alanine. 3-Ureidopropionate + H2O <=> beta-Alanine + CO2 + Ammonia (R00905, EC 3.5.1.6). Catalysed by beta-ureidopropionase: BETA-UP (110819033).
Step 4: New starting compound: Thymine => (R)-5,6-Dihydrothymine. (R)-5,6-Dihydrothymine + NADP+ <=> Thymine + NADPH + H+ (R01415, EC 1.3.1.2). Catalysed by dihydropyrimidine dehydrogenase (NADP+): PYD1.
Step 5: (R)-5,6-Dihydrothymine => (R)-3-Ureidoisobutyrate. (R)-5,6-Dihydrothymine + H2O <=> (R)-3-Ureidoisobutyrate (R03055, EC 3.5.2.2). Catalysed by dihydropyrimidinase: PYD2.
Step 6: (R)-3-Ureidoisobutyrate => (R)-3-Amino-2-methylpropanoate. (R)-3-Ureidoisobutyrate + H2O <=> (R)-3-Amino-2-methylpropanoate + CO2 + Ammonia (R04666, EC 3.5.1.6). Catalysed by beta-ureidopropionase: BETA-UP.

## Pantothenate biosynthesis, 2-oxoisovalerate/spermine => pantothenate (module M00913, partly present)
Step 1: 3-Methyl-2-oxobutanoic acid => 2-Dehydropantoate. 5,10-Methylenetetrahydrofolate + 3-Methyl-2-oxobutanoic acid + H2O <=> Tetrahydrofolate + 2-Dehydropantoate (R01226, EC 2.1.2.11). Catalysed by 3-methyl-2-oxobutanoate hydroxymethyltransferase: 110820918.
Step 2: 2-Dehydropantoate <=> (R)-Pantoate. Reaction R02472. No gene is listed for this step.
Step 3: New starting compound: Spermine => 3-Aminopropanal. Spermine + Oxygen + H2O <=> Spermidine + 3-Aminopropanal + Hydrogen peroxide (R09076, EC 1.5.3.17). Catalysed by polyamine oxidase: 110815049, PAO4 (110815461).
Step 4: 3-Aminopropanal => beta-Alanine. 3-Aminopropanal + NAD+ + H2O <=> beta-Alanine + NADH + H+ (R00904, EC 1.2.1.3). Catalysed by aldehyde dehydrogenase (NAD+): ALDH2B4 (110809363), 110811870, 110813141, ALDH3H1 (110813549), ALDH22A1 (110821535), ALDH3F1 (110822516), 110826078.
Step 5: (R)-Pantoate + beta-Alanine => Pantothenate. ATP + (R)-Pantoate + beta-Alanine <=> AMP + Diphosphate + Pantothenate (R02473, EC 6.3.2.1). Catalysed by pantoate--beta-alanine ligase: PANC (110821732).

## Further reactions
- L-Valine <=> 3-Methyl-2-oxobutanoic acid. L-Valine + 2-Oxoglutarate <=> 3-Methyl-2-oxobutanoic acid + L-Glutamate (R01214, EC 2.6.1.42). Catalysed by branched-chain amino acid aminotransferase: 110807854, 110809090, 110818989.
- Pantetheine 4'-phosphate <=> Dephospho-CoA. Dephospho-CoA + H2O <=> Pantetheine 4'-phosphate + AMP (R03036, EC 3.6.1.9). Catalysed by ectonucleotide pyrophosphatase/phosphodiesterase family member 1/3: 110811179.
- CoA + Apo-[acyl-carrier protein] => Acyl-carrier protein + Adenosine 3',5'-bisphosphate. CoA + Apo-[acyl-carrier protein] <=> Adenosine 3',5'-bisphosphate + Acyl-carrier protein (R01625, EC 2.7.8.-). Catalysed by 4'-phosphopantetheinyl transferase: 110822649, 110822767.
- Pyruvate => (S)-2-Acetolactate. (S)-2-Acetolactate + CO2 <=> 2 Pyruvate (R00226, EC 2.2.1.6). Catalysed by acetolactate synthase I/II/III large subunit: CSR1 (110820463); acetolactate synthase I/III small subunit: 110826277.
- (S)-2-Acetolactate => (R)-2,3-Dihydroxy-3-methylbutanoate. (R)-2,3-Dihydroxy-3-methylbutanoate + NADP+ <=> (S)-2-Acetolactate + NADPH + H+ (R04439, EC 1.1.1.86). Catalysed by ketol-acid reductoisomerase: 110806560.
- (R)-2,3-Dihydroxy-3-methylbutanoate => 3-Methyl-2-oxobutanoic acid. (R)-2,3-Dihydroxy-3-methylbutanoate <=> 3-Methyl-2-oxobutanoic acid + H2O (R04441, EC 4.2.1.9). Catalysed by dihydroxy-acid dehydratase: 110813974.
- Pantetheine => Pantetheine 4'-phosphate. ATP + Pantetheine <=> ADP + Pantetheine 4'-phosphate (R02971, EC 2.7.1.33). Catalysed by type II pantothenate kinase: PANK1.
- N-((R)-Pantothenoyl)-L-cysteine => (R)-4'-Phosphopantothenoyl-L-cysteine. ATP + N-((R)-Pantothenoyl)-L-cysteine <=> ADP + (R)-4'-Phosphopantothenoyl-L-cysteine (R04391, EC 2.7.1.33). Catalysed by type II pantothenate kinase: PANK1.

## Modules complete in this genome
- Valine/isoleucine biosynthesis, pyruvate => valine / 2-oxobutanoate => isoleucine (M00019)
- Pyrimidine degradation, uracil => beta-alanine, thymine => 3-aminoisobutanoate (M00046)
- Coenzyme A biosynthesis, pantothenate => CoA (M00120)
